IAA biosynthesis VI (via indole-3-acetamide)

Organism: Corymbia citriodora
Source: Plant Reactome R-CCI-1119388; GO: obsolete indoleacetic acid biosynthetic process via tryptophan (GO:0009848)

Inferred computationally, by protein orthology, from the curated rice pathway; names of forms and residue numbers follow that pathway's proteins.

Part of: Hormone signaling, transport, and metabolism

Steps:

1. indole acetamide hydrolase/amidase
Reaction: indole-3-acetamide + H2O -> IAA + NH3
Compartment: cytosol
Catalyst: Homologues of amidase family protein (LOC_OS04G02754.1), amidase activity (EC 3.5.1.4)
Where:
  IAA = indole-3-acetic acid
  Homologues of amidase family protein (LOC_OS04G02754.1) = any of gene-BT93_B1345, gene-BT93_B1344, gene-BT93_B1320, gene-BT93_B1321

Genes (4): gene-BT93_B1320, gene-BT93_B1321, gene-BT93_B1344, gene-BT93_B1345